Organism: Aequoribacter fuscus. Proteins placed by automatic annotation (unreviewed entries).

Sub-pathway: lipid IV(A) from (3R)-3-hydroxytetradecanoyl-[acyl-carrier-protein] and UDP-N-acetyl-alpha-D-glucosamine
Step 1 of 6: acyl-[acyl-carrier-protein]--UDP-N-acetylglucosamine O-acyltransferase (EC 2.3.1.129). Genes: lpxA (IMCC3088_2008, F3KYQ5)
  a (3R)-hydroxyacyl-[ACP] + UDP-N-acetyl-alpha-D-glucosamine = a UDP-3-O-[(3R)-3-hydroxyacyl]-N-acetyl-alpha-D-glucosamine + holo-[ACP] [RHEA:67812]
Step 2 of 6: UDP-3-O-acyl-N-acetylglucosamine deacetylase (EC 3.5.1.108). Genes: lpxC (IMCC3088_1388, F3L1P8)
  a UDP-3-O-[(3R)-3-hydroxyacyl]-N-acetyl-alpha-D-glucosamine + H2O = a UDP-3-O-[(3R)-3-hydroxyacyl]-alpha-D-glucosamine + acetate [RHEA:67816]
Step 4 of 6: UDP-2,3-diacylglucosamine diphosphatase (EC 3.6.1.54). Genes: lpxH (IMCC3088_1171, F3L195)
  UDP-2-N,3-O-bis[(3R)-3-hydroxytetradecanoyl]-alpha-D-glucosamine + H2O = 2-N,3-O-bis[(3R)-3-hydroxytetradecanoyl]-alpha-D-glucosaminyl 1-phosphate + UMP + 2 H(+) [RHEA:25213]
Step 6 of 6: tetraacyldisaccharide 4'-kinase (EC 2.7.1.130). Genes: lpxK (IMCC3088_1236, F3L1E0)
  a lipid A disaccharide + ATP = a lipid IVA + ADP + H(+) [RHEA:67840]

Pathway: lipid IV(A) biosynthesis (glycolipid biosynthesis) in Aequoribacter fuscus.
